Organism: Mycolicibacterium austroafricanum. Proteins placed by automatic annotation (unreviewed entries).

Other members. Genes: lspA_1 (AELLOGFF_02756, A0A5S9NNZ4), lspA_2 (AELLOGFF_04567, A0A5S9QVQ0), lspA_3 (AELLOGFF_06247, A0A5S9R9I2)

Pathway: lipoprotein biosynthesis (signal peptide cleavage) (protein modification) in Mycolicibacterium austroafricanum.
